Pentose phosphate pathway in Thiothrix nivea DSM 5205
Subsystem of EMBL GEMs Thiothrix nivea DSM 5205, a genome-scale metabolic model of Thiothrix nivea DSM 5205. It holds 11 reactions and 9 genes.
The model file names no subsystems; reactions are grouped by the subsystem or pathway that their identifiers have in BiGG, VMH, KEGG or MetaCyc, so a group may be only a fragment of its pathway.

reaction | equation | compartment | EC | gene rule | PMID
Glucose 6-phosphate dehydrogenase | D-Glucose 6-phosphate + NADP+ <-> 6-phospho-D-glucono-1,5-lactone + H+ + NADPH | cytosol | 1.1.1.49 | WP_002710204.1 or WP_002710644.1 | -
6-phosphogluconolactonase | 6-phospho-D-glucono-1,5-lactone + H2O -> 6-Phospho-D-gluconate + H+ | cytosol | 3.1.1.31 | WP_002710645.1 | -
6-phosphogluconate dehydratase | 6-Phospho-D-gluconate -> 2-Dehydro-3-deoxy-D-gluconate 6-phosphate + H2O | cytosol | 4.2.1.12 | WP_002710202.1 | -
2-dehydro-3-deoxy-phosphogluconate aldolase | 2-Dehydro-3-deoxy-D-gluconate 6-phosphate -> Glyceraldehyde 3-phosphate + Pyruvate | cytosol | 4.1.2.55 | WP_002710203.1 | -
Transketolase | Alpha-D-Ribose 5-phosphate + D-Xylulose 5-phosphate <-> Glyceraldehyde 3-phosphate + Sedoheptulose 7-phosphate | cytosol | 2.2.1.1 | WP_002709014.1 | -
Transketolase | D-Erythrose 4-phosphate + D-Xylulose 5-phosphate <-> D-Fructose 6-phosphate + Glyceraldehyde 3-phosphate | cytosol | 2.2.1.1 | WP_002709014.1 | -
Phosphogluconate dehydrogenase | 6-Phospho-D-gluconate + NADP+ -> CO2 + NADPH + D-Ribulose 5-phosphate | cytosol | 1.1.1.44 | WP_002710643.1 | -
Ribulose 5-phosphate 3-epimerase | D-Ribulose 5-phosphate <-> D-Xylulose 5-phosphate | cytosol | 5.1.3.1 | WP_002710290.1 | -
Ribose-5-phosphate isomerase | Alpha-D-Ribose 5-phosphate <-> D-Ribulose 5-phosphate | cytosol | 5.3.1.6 | WP_002708096.1 | -
Glucose 6 phosphate isomerase | D-Glucose 6-phosphate <-> Beta D glucose 6 phosphate | cytosol | 5.3.1.9 | - | -
Beta-D-Glucose-6-phosphate NADP+ 1-oxoreductase | NADP+ + Beta D glucose 6 phosphate -> 6-phospho-D-glucono-1,5-lactone + H+ + NADPH | cytosol | 1.1.1.49 | WP_002710204.1 | -